# Fatty acid biosynthesis - Pseudomonas hamedanensis
KEGG pathway phv00061
Organism: Pseudomonas hamedanensis (Prokaryotes > Bacteria > other Gammaproteobacteria > Pseudomonas)
Projected from a reference pathway through KEGG orthologs, so not all of it need apply to this organism.
Only part of this genome's gene assignments is listed here.
Class: Metabolism > Lipid metabolism

Fatty acid biosynthesis, elongation (module M00083, complete in this genome):
1. Acetyl-[acyl-carrier protein] + Malonyl-[acyl-carrier protein] => Acetoacetyl-[acp]. Acetyl-[acyl-carrier protein] + Malonyl-[acyl-carrier protein] <=> Acetoacetyl-[acp] + CO2 + Acyl-carrier protein (R04355, EC 2.3.1.179, 2.3.1.41). Catalysed by 3-oxoacyl-[acyl-carrier-protein] synthase I: HU739_015430, fabB (HU739_021700); 3-oxoacyl-[acyl-carrier-protein] synthase II: HU739_015445, fabF (HU739_020835), fabF (HU739_021375).
2. Acetoacetyl-[acp] <=> (3R)-3-Hydroxybutanoyl-[acyl-carrier protein]. (3R)-3-Hydroxybutanoyl-[acyl-carrier protein] + NADP+ <=> Acetoacetyl-[acp] + NADPH + H+ (R04533, EC 1.1.1.100). Catalysed by 3-oxoacyl-[acyl-carrier protein] reductase: HU739_008820, HU739_014260, HU739_015440, fabG (HU739_021385), HU739_023185.
3. (3R)-3-Hydroxybutanoyl-[acyl-carrier protein] <=> But-2-enoyl-[acyl-carrier protein]. (3R)-3-Hydroxybutanoyl-[acyl-carrier protein] <=> But-2-enoyl-[acyl-carrier protein] + H2O (R04428, EC 4.2.1.59). Catalysed by 3-hydroxyacyl-[acyl-carrier protein] dehydratase / trans-2-decenoyl-[acyl-carrier protein] isomerase: fabA (HU739_021695); 3-hydroxyacyl-[acyl-carrier-protein] dehydratase: fabZ (HU739_011955).
4. But-2-enoyl-[acyl-carrier protein] <=> Butyryl-[acp]. Butyryl-[acp] + NAD+ <=> But-2-enoyl-[acyl-carrier protein] + NADH + H+ (R04429, EC 1.3.1.9). Catalysed by enoyl-[acyl-carrier protein] reductase I: HU739_006780. Alternatively: Butyryl-[acp] + NADP+ <=> But-2-enoyl-[acyl-carrier protein] + NADPH + H+ (R04430, EC 1.3.1.10). Catalysed by enoyl-[acyl-carrier protein] reductase I: HU739_006780.
5. Butyryl-[acp] + Malonyl-[acyl-carrier protein] => 3-Oxohexanoyl-[acp]. Butyryl-[acp] + Malonyl-[acyl-carrier protein] <=> 3-Oxohexanoyl-[acp] + CO2 + Acyl-carrier protein (R04952, EC 2.3.1.179, 2.3.1.41). Catalysed by 3-oxoacyl-[acyl-carrier-protein] synthase I: HU739_015430, fabB; 3-oxoacyl-[acyl-carrier-protein] synthase II: HU739_015445, fabF.
6. 3-Oxohexanoyl-[acp] <=> (3R)-3-Hydroxyhexanoyl-[acyl-carrier protein]. (3R)-3-Hydroxyhexanoyl-[acyl-carrier protein] + NADP+ <=> 3-Oxohexanoyl-[acp] + NADPH + H+ (R04953, EC 1.1.1.100). Catalysed by 3-oxoacyl-[acyl-carrier protein] reductase: HU739_008820, HU739_014260, HU739_015440, fabG, HU739_023185.
7. (3R)-3-Hydroxyhexanoyl-[acyl-carrier protein] <=> trans-Hex-2-enoyl-[acp]. (3R)-3-Hydroxyhexanoyl-[acyl-carrier protein] <=> trans-Hex-2-enoyl-[acp] + H2O (R04954, EC 4.2.1.59). Catalysed by 3-hydroxyacyl-[acyl-carrier protein] dehydratase / trans-2-decenoyl-[acyl-carrier protein] isomerase: fabA; 3-hydroxyacyl-[acyl-carrier-protein] dehydratase: fabZ.
8. trans-Hex-2-enoyl-[acp] <=> Hexanoyl-[acp]. Hexanoyl-[acp] + NAD+ <=> trans-Hex-2-enoyl-[acp] + NADH + H+ (R04955, EC 1.3.1.9). Catalysed by enoyl-[acyl-carrier protein] reductase I: HU739_006780. Alternatively: Hexanoyl-[acp] + NADP+ <=> trans-Hex-2-enoyl-[acp] + NADPH + H+ (R04956, EC 1.3.1.10). Catalysed by enoyl-[acyl-carrier protein] reductase I: HU739_006780.
9. Hexanoyl-[acp] + Malonyl-[acyl-carrier protein] => 3-Oxooctanoyl-[acp]. Hexanoyl-[acp] + Malonyl-[acyl-carrier protein] <=> 3-Oxooctanoyl-[acp] + CO2 + Acyl-carrier protein (R04957, EC 2.3.1.179, 2.3.1.41). Catalysed by 3-oxoacyl-[acyl-carrier-protein] synthase I: HU739_015430, fabB; 3-oxoacyl-[acyl-carrier-protein] synthase II: HU739_015445, fabF.
10. 3-Oxooctanoyl-[acp] <=> (3R)-3-Hydroxyoctanoyl-[acyl-carrier protein]. (3R)-3-Hydroxyoctanoyl-[acyl-carrier protein] + NADP+ <=> 3-Oxooctanoyl-[acp] + NADPH + H+ (R04536, EC 1.1.1.100). Catalysed by 3-oxoacyl-[acyl-carrier protein] reductase: HU739_008820, HU739_014260, HU739_015440, fabG, HU739_023185.
11. (3R)-3-Hydroxyoctanoyl-[acyl-carrier protein] <=> trans-Oct-2-enoyl-[acp]. (3R)-3-Hydroxyoctanoyl-[acyl-carrier protein] <=> trans-Oct-2-enoyl-[acp] + H2O (R04537, EC 4.2.1.59). Catalysed by 3-hydroxyacyl-[acyl-carrier protein] dehydratase / trans-2-decenoyl-[acyl-carrier protein] isomerase: fabA; 3-hydroxyacyl-[acyl-carrier-protein] dehydratase: fabZ.
12. trans-Oct-2-enoyl-[acp] <=> Octanoyl-[acp]. Octanoyl-[acp] + NAD+ <=> trans-Oct-2-enoyl-[acp] + NADH + H+ (R04958, EC 1.3.1.9). Catalysed by enoyl-[acyl-carrier protein] reductase I: HU739_006780. Alternatively: Octanoyl-[acp] + NADP+ <=> trans-Oct-2-enoyl-[acp] + NADPH + H+ (R04959, EC 1.3.1.10). Catalysed by enoyl-[acyl-carrier protein] reductase I: HU739_006780.
13. Octanoyl-[acp] + Malonyl-[acyl-carrier protein] => 3-Oxodecanoyl-[acp]. Octanoyl-[acp] + Malonyl-[acyl-carrier protein] <=> 3-Oxodecanoyl-[acp] + CO2 + Acyl-carrier protein (R04960, EC 2.3.1.179, 2.3.1.41). Catalysed by 3-oxoacyl-[acyl-carrier-protein] synthase I: HU739_015430, fabB; 3-oxoacyl-[acyl-carrier-protein] synthase II: HU739_015445, fabF.
14. 3-Oxodecanoyl-[acp] <=> (3R)-3-Hydroxydecanoyl-[acyl-carrier protein]. (3R)-3-Hydroxydecanoyl-[acyl-carrier protein] + NADP+ <=> 3-Oxodecanoyl-[acp] + NADPH (R04534, EC 1.1.1.100). Catalysed by 3-oxoacyl-[acyl-carrier protein] reductase: HU739_008820, HU739_014260, HU739_015440, fabG, HU739_023185.
15. (3R)-3-Hydroxydecanoyl-[acyl-carrier protein] <=> trans-Dec-2-enoyl-[acp]. (3R)-3-Hydroxydecanoyl-[acyl-carrier protein] <=> trans-Dec-2-enoyl-[acp] + H2O (R04535, EC 4.2.1.59). Catalysed by 3-hydroxyacyl-[acyl-carrier protein] dehydratase / trans-2-decenoyl-[acyl-carrier protein] isomerase: fabA; 3-hydroxyacyl-[acyl-carrier-protein] dehydratase: fabZ.
16. trans-Dec-2-enoyl-[acp] <=> Decanoyl-[acp]. Decanoyl-[acp] + NAD+ <=> trans-Dec-2-enoyl-[acp] + NADH + H+ (R04961, EC 1.3.1.9). Catalysed by enoyl-[acyl-carrier protein] reductase I: HU739_006780. Alternatively: Decanoyl-[acp] + NADP+ <=> trans-Dec-2-enoyl-[acp] + NADPH + H+ (R04962, EC 1.3.1.10). Catalysed by enoyl-[acyl-carrier protein] reductase I: HU739_006780.
17. Decanoyl-[acp] + Malonyl-[acyl-carrier protein] => 3-Oxododecanoyl-[acp]. Decanoyl-[acp] + Malonyl-[acyl-carrier protein] <=> 3-Oxododecanoyl-[acp] + CO2 + Acyl-carrier protein (R04963, EC 2.3.1.179, 2.3.1.41). Catalysed by 3-oxoacyl-[acyl-carrier-protein] synthase I: HU739_015430, fabB; 3-oxoacyl-[acyl-carrier-protein] synthase II: HU739_015445, fabF.
18. 3-Oxododecanoyl-[acp] <=> (3R)-3-Hydroxydodecanoyl-[acyl-carrier protein]. (3R)-3-Hydroxydodecanoyl-[acyl-carrier protein] + NADP+ <=> 3-Oxododecanoyl-[acp] + NADPH + H+ (R04964, EC 1.1.1.100). Catalysed by 3-oxoacyl-[acyl-carrier protein] reductase: HU739_008820, HU739_014260, HU739_015440, fabG, HU739_023185.
19. (3R)-3-Hydroxydodecanoyl-[acyl-carrier protein] <=> trans-Dodec-2-enoyl-[acp]. (3R)-3-Hydroxydodecanoyl-[acyl-carrier protein] <=> trans-Dodec-2-enoyl-[acp] + H2O (R04965, EC 4.2.1.59). Catalysed by 3-hydroxyacyl-[acyl-carrier protein] dehydratase / trans-2-decenoyl-[acyl-carrier protein] isomerase: fabA; 3-hydroxyacyl-[acyl-carrier-protein] dehydratase: fabZ.
20. trans-Dodec-2-enoyl-[acp] <=> Dodecanoyl-[acyl-carrier protein]. Dodecanoyl-[acyl-carrier protein] + NAD+ <=> trans-Dodec-2-enoyl-[acp] + NADH + H+ (R04724, EC 1.3.1.9). Catalysed by enoyl-[acyl-carrier protein] reductase I: HU739_006780. Alternatively: Dodecanoyl-[acyl-carrier protein] + NADP+ <=> trans-Dodec-2-enoyl-[acp] + NADPH + H+ (R04725, EC 1.3.1.10). Catalysed by enoyl-[acyl-carrier protein] reductase I: HU739_006780.
21. Dodecanoyl-[acyl-carrier protein] + Malonyl-[acyl-carrier protein] => 3-Oxotetradecanoyl-[acp]. Dodecanoyl-[acyl-carrier protein] + Malonyl-[acyl-carrier protein] <=> 3-Oxotetradecanoyl-[acp] + CO2 + Acyl-carrier protein (R04726, EC 2.3.1.179, 2.3.1.41). Catalysed by 3-oxoacyl-[acyl-carrier-protein] synthase I: HU739_015430, fabB; 3-oxoacyl-[acyl-carrier-protein] synthase II: HU739_015445, fabF.
22. 3-Oxotetradecanoyl-[acp] <=> (3R)-3-Hydroxytetradecanoyl-[acyl-carrier protein]. (3R)-3-Hydroxytetradecanoyl-[acyl-carrier protein] + NADP+ <=> 3-Oxotetradecanoyl-[acp] + NADPH + H+ (R04566, EC 1.1.1.100). Catalysed by 3-oxoacyl-[acyl-carrier protein] reductase: HU739_008820, HU739_014260, HU739_015440, fabG, HU739_023185.
23. (3R)-3-Hydroxytetradecanoyl-[acyl-carrier protein] <=> trans-Tetradec-2-enoyl-[acp]. (3R)-3-Hydroxytetradecanoyl-[acyl-carrier protein] <=> trans-Tetradec-2-enoyl-[acp] + H2O (R04568, EC 4.2.1.59). Catalysed by 3-hydroxyacyl-[acyl-carrier protein] dehydratase / trans-2-decenoyl-[acyl-carrier protein] isomerase: fabA; 3-hydroxyacyl-[acyl-carrier-protein] dehydratase: fabZ.
24. trans-Tetradec-2-enoyl-[acp] <=> Tetradecanoyl-[acp]. Tetradecanoyl-[acp] + NAD+ <=> trans-Tetradec-2-enoyl-[acp] + NADH + H+ (R04966, EC 1.3.1.9). Catalysed by enoyl-[acyl-carrier protein] reductase I: HU739_006780. Alternatively: Tetradecanoyl-[acp] + NADP+ <=> trans-Tetradec-2-enoyl-[acp] + NADPH + H+ (R04967, EC 1.3.1.10). Catalysed by enoyl-[acyl-carrier protein] reductase I: HU739_006780.
25. Tetradecanoyl-[acp] + Malonyl-[acyl-carrier protein] => 3-Oxohexadecanoyl-[acp]. Tetradecanoyl-[acp] + Malonyl-[acyl-carrier protein] <=> 3-Oxohexadecanoyl-[acp] + CO2 + Acyl-carrier protein (R04968, EC 2.3.1.179, 2.3.1.41). Catalysed by 3-oxoacyl-[acyl-carrier-protein] synthase I: HU739_015430, fabB; 3-oxoacyl-[acyl-carrier-protein] synthase II: HU739_015445, fabF.
26. 3-Oxohexadecanoyl-[acp] <=> (3R)-3-Hydroxypalmitoyl-[acyl-carrier protein]. (3R)-3-Hydroxypalmitoyl-[acyl-carrier protein] + NADP+ <=> 3-Oxohexadecanoyl-[acp] + NADPH + H+ (R04543, EC 1.1.1.100). Catalysed by 3-oxoacyl-[acyl-carrier protein] reductase: HU739_008820, HU739_014260, HU739_015440, fabG, HU739_023185.
27. (3R)-3-Hydroxypalmitoyl-[acyl-carrier protein] <=> trans-Hexadec-2-enoyl-[acp]. (3R)-3-Hydroxypalmitoyl-[acyl-carrier protein] <=> trans-Hexadec-2-enoyl-[acp] + H2O (R04544, EC 4.2.1.59). Catalysed by 3-hydroxyacyl-[acyl-carrier protein] dehydratase / trans-2-decenoyl-[acyl-carrier protein] isomerase: fabA; 3-hydroxyacyl-[acyl-carrier-protein] dehydratase: fabZ.
28. trans-Hexadec-2-enoyl-[acp] <=> Hexadecanoyl-[acp]. Hexadecanoyl-[acp] + NAD+ <=> trans-Hexadec-2-enoyl-[acp] + NADH + H+ (R04969, EC 1.3.1.9). Catalysed by enoyl-[acyl-carrier protein] reductase I: HU739_006780. Alternatively: Hexadecanoyl-[acp] + NADP+ <=> trans-Hexadec-2-enoyl-[acp] + NADPH + H+ (R04970, EC 1.3.1.10). Catalysed by enoyl-[acyl-carrier protein] reductase I: HU739_006780.

Fatty acid biosynthesis, initiation (module M00082, complete in this genome):
1. Acetyl-CoA <=> Malonyl-CoA. ATP + Acetyl-CoA + HCO3- <=> ADP + Orthophosphate + Malonyl-CoA (R00742, EC 6.4.1.2). Catalysed by acetyl-CoA carboxylase, biotin carboxylase subunit: accC (HU739_014440); acetyl-CoA carboxylase carboxyl transferase subunit alpha: HU739_011930; acetyl-CoA carboxylase carboxyl transferase subunit beta: accD (HU739_008090); acetyl-CoA carboxylase biotin carboxyl carrier protein: accB (HU739_014435).
2. Malonyl-CoA => Malonyl-[acyl-carrier protein]. Malonyl-CoA + Acyl-carrier protein <=> CoA + Malonyl-[acyl-carrier protein] (R01626, EC 2.3.1.39). Catalysed by [acyl-carrier-protein] S-malonyltransferase: fabD (HU739_021390).
3. From the substrate of step 1: Acetyl-CoA => Acetyl-[acyl-carrier protein]. Reaction R01624.
4. Acetyl-[acyl-carrier protein] + Malonyl-[acyl-carrier protein] => Acetoacetyl-[acp]. Reaction R04355 (HU739_015430, fabB, HU739_015445, fabF), as in step 1 of module M00083.
* Alternative to steps 3-4: Acetyl-CoA + Malonyl-[acyl-carrier protein] => Acetoacetyl-[acp]. Acetyl-CoA + Malonyl-[acyl-carrier protein] <=> Acetoacetyl-[acp] + CoA + CO2 (R10707, EC 2.3.1.180). Catalysed by 3-oxoacyl-[acyl-carrier-protein] synthase III: HU739_009985.

Further reactions:
* Hexadecanoic acid => Palmitoyl-CoA. ATP + Hexadecanoic acid + CoA <=> AMP + Palmitoyl-CoA + Diphosphate (R01280, EC 6.2.1.3). Catalysed by long-chain-fatty-acid---CoA ligase: HU739_021660, fadD1 (HU739_022435), fadD2 (HU739_022440).
* Acyl-[acyl-carrier protein] + Malonyl-[acyl-carrier protein] => 3-Oxoacyl-[acyl-carrier protein]. Acyl-[acyl-carrier protein] + Malonyl-[acyl-carrier protein] <=> 3-Oxoacyl-[acyl-carrier protein] + CO2 + Acyl-carrier protein (R02768, EC 2.3.1.179, 2.3.1.41). Catalysed by 3-oxoacyl-[acyl-carrier-protein] synthase I: HU739_015430, fabB; 3-oxoacyl-[acyl-carrier-protein] synthase II: HU739_015445, fabF.
* 3-Oxoacyl-[acyl-carrier protein] <=> (3R)-3-Hydroxyacyl-[acyl-carrier protein]. (3R)-3-Hydroxyacyl-[acyl-carrier protein] + NADP+ <=> 3-Oxoacyl-[acyl-carrier protein] + NADPH + H+ (R02767, EC 1.1.1.100). Catalysed by 3-oxoacyl-[acyl-carrier protein] reductase: HU739_008820, HU739_014260, HU739_015440, fabG, HU739_023185.
* (3R)-3-Hydroxyacyl-[acyl-carrier protein] <=> trans-2,3-Dehydroacyl-[acyl-carrier protein]. (3R)-3-Hydroxyacyl-[acyl-carrier protein] <=> trans-2,3-Dehydroacyl-[acyl-carrier protein] + H2O (R10208, EC 4.2.1.59). Catalysed by 3-hydroxyacyl-[acyl-carrier protein] dehydratase / trans-2-decenoyl-[acyl-carrier protein] isomerase: fabA; 3-hydroxyacyl-[acyl-carrier-protein] dehydratase: fabZ.
* trans-2,3-Dehydroacyl-[acyl-carrier protein] <=> Acyl-[acyl-carrier protein]. Acyl-[acyl-carrier protein] + NAD+ <=> trans-2,3-Dehydroacyl-[acyl-carrier protein] + NADH + H+ (R01403, EC 1.3.1.9). Catalysed by enoyl-[acyl-carrier protein] reductase I: HU739_006780.
* trans-2,3-Dehydroacyl-[acyl-carrier protein] <=> Acyl-[acyl-carrier protein]. Acyl-[acyl-carrier protein] + NADP+ <=> trans-2,3-Dehydroacyl-[acyl-carrier protein] + NADPH + H+ (R01404, EC 1.3.1.10). Catalysed by enoyl-[acyl-carrier protein] reductase I: HU739_006780.
* Hexadecanoyl-[acp] + Malonyl-[acyl-carrier protein] => 3-Oxostearoyl-[acp]. Hexadecanoyl-[acp] + Malonyl-[acyl-carrier protein] <=> 3-Oxostearoyl-[acp] + Acyl-carrier protein + CO2 (R07762, EC 2.3.1.179, 2.3.1.41). Catalysed by 3-oxoacyl-[acyl-carrier-protein] synthase I: HU739_015430, fabB; 3-oxoacyl-[acyl-carrier-protein] synthase II: HU739_015445, fabF.
* 3-Oxostearoyl-[acp] <=> (3R)-3-Hydroxyoctadecanoyl-[acyl-carrier protein]. 3-Oxostearoyl-[acp] + NADPH + H+ <=> (3R)-3-Hydroxyoctadecanoyl-[acyl-carrier protein] + NADP+ (R07763, EC 1.1.1.100). Catalysed by 3-oxoacyl-[acyl-carrier protein] reductase: HU739_008820, HU739_014260, HU739_015440, fabG, HU739_023185.
* (3R)-3-Hydroxyoctadecanoyl-[acyl-carrier protein] <=> (2E)-Octadecenoyl-[acp]. (3R)-3-Hydroxyoctadecanoyl-[acyl-carrier protein] <=> (2E)-Octadecenoyl-[acp] + H2O (R07764, EC 2.3.1.-, 4.2.1.-). Catalysed by 3-hydroxyacyl-[acyl-carrier-protein] dehydratase: fabZ.
* (2E)-Octadecenoyl-[acp] <=> Octadecanoyl-[acyl-carrier protein]. (2E)-Octadecenoyl-[acp] + NADH + H+ <=> Octadecanoyl-[acyl-carrier protein] + NAD+ (R07765, EC 1.3.1.9). Catalysed by enoyl-[acyl-carrier protein] reductase I: HU739_006780.
* trans-Dec-2-enoyl-[acp] <=> cis-Dec-3-enoyl-[acp] (R07639, EC 5.3.3.14). Catalysed by 3-hydroxyacyl-[acyl-carrier protein] dehydratase / trans-2-decenoyl-[acyl-carrier protein] isomerase: fabA.
* Long-chain fatty acid => Long-chain acyl-CoA. ATP + Long-chain fatty acid + CoA <=> AMP + Diphosphate + Long-chain acyl-CoA (R00390, EC 6.2.1.3). Catalysed by long-chain-fatty-acid---CoA ligase: HU739_021660, fadD1, fadD2.

Modules complete in this genome:
* beta-Oxidation, acyl-CoA synthesis (M00086)
* Fatty acid biosynthesis, initiation (M00082)
* Fatty acid biosynthesis, elongation (M00083)
